EMBL GEMs Nonomuraea coxensis DSM 45129: Exchange and demand reactions
Organism: Nonomuraea coxensis DSM 45129
208 reactions.

Boundary reactions, extracellular space, both ways: (S)-Propane-1,2-diol; D-Glucose; H2O; 1,4-alpha-D-glucan; 2',3'-Cyclic AMP; 2',3'-Cyclic CMP; 2',3'-Cyclic GMP; 2',3'-Cyclic UMP; H+; 2 Hydroxymethyl phenol; 2-Phosphoglycolate; L-Leucine; 3 Hydroxyphenylacetic acid; 4-Hydroxybenzaldehyde; 4-Hydroxybenzoate; L-Alanine; Chloride; Dextrin; Starch; L-Arabinose; Acetaldehyde; N-Acetyl-D-glucosamine; Acetate; Choline; N-Acetyl-D-mannosamine; Phosphate; Acetyl-cystine-bimane; Adenosine; Inosine; Ammonium; Adenine; Acetamide; Agmatine; 2-Oxoglutarate; L-Malate; D-Alanyl-D-alanine; L-Asparagine; L-Cysteine; D-Alanine; L-Glutamine; L-Serine; L-Threonine; L-Arginine; AMP; Cys-Gly; Maltose; N-Acetyl-D-glucosamine(anhydrous)N-Acetylmuramic acid; D Arabinose; Fe3+; Arbutin; L-Lysine; Ornithine; L-Aspartate; Arsenite; Arsenate; Potassium; L-Proline; Cellobiose; Methanol; Bimane; Butanesulfonate; Butanesulfonate; Butyrate (n-C4:0); Calcium; Cellulose (n=6 repeating units); Cellulose (n=4 repeating units); Choline sulfate; Citrate; Magnesium; Mn2+; Co2+; Zinc; Succinate; Formate; Oxalate; CMP; CO2; Carbon monoxide; Cytosine; Cu2+; Cu+; O2; L-Glutamate; Deoxyadenosine; DAMP; Decanoate (n-C10:0); DCMP; Deoxycytidine; 2-Dehydro-3-deoxy-D-gluconate; DGMP; Deoxyguanosine; Deoxyribose; DTMP; 1-deoxy-D-xylulose; Celluose (n=500 repeating units, beta-1,4 glc); D-Galacturonate; Ethanolamine; Ethanesulfonate; Ethanesulfonate; Ethanol; H2; Fe2+; Enterochelin; Formamide; Fumarate; Sn-Glycero-3-phosphocholine; D-Galactonate; Reduced glutathione; D-Glucarate; D-Glucuronate; Beta-1,3/1,4-glucan (Barley, n=1500, Glc beta1->3,4 Glc); Beta-1,3/1,4-glucan (Barley, n=6, Glc beta1->3,4 Glc); Beta-1,3/1,4-glucan (Barley, n=4, Glc beta1->3,4 Glc); Glycerol 3-phosphate; D-Glyceraldehyde; Glycine betaine; Glycerol; GMP; Guanosine; Guanine; Hydrogen sulfide; 3-hydroxycinnamic acid; Protoheme; Hexanesulfonate; L-Histidine; 4-Hydroxyphenylacetate; 3-(3-hydroxy-phenyl)propionate; Hydroquinone; Hypoxanthine; Taurine; Isobutyrate; L-Isoleucine; IMP; Isethionic acid; Isethionate; Alpha L Arabinan; Lactose; L-Cysteate; L-Lactate; Laminaribiose; Laminarin (n=30 repeat units, beta -1,3 glc); Maltoheptaose; Mannobiose (beta-1,4); Mannotriose (beta-1,4); Mannotetraose; Two linked disacharide pentapeptide murein units (uncrosslinked, middle of chain); Two disacharide linked murein units, pentapeptide crosslinked tetrapeptide (A2pm->D-ala) (middle of chain); Two disacharide linked murein units, pentapeptide corsslinked tripeptide (A2pm->A2pm) (middle of chain); Three linked disacharide pentapeptide murein units (uncrosslinked, middle of chain); Three disacharide linked murein units (pentapeptide crosslinked tetrapeptide (A2pm->D-ala) tetrapeptide corsslinked tetrapeptide (A2pm->D-ala)) (middle of chain).
Boundary reactions, extracellular space, both ways: Melibiose; L-Methionine; Molybdate; Undecaprenyl-diphospho-N-acetylmuramoyl-(N-acetylglucosamine)-L-ala-D-glu-meso-2,6-diaminopimeloyl-D-ala-D-ala; Undecaprenyl diphosphate; Methanesulfonate; Nitrite; UMP; Nitrate; Nitric oxide; Oxaloacetate; Undecaprenyl diphosphate galactose-rhamnose-mannose-abequose-acetyl; Octanoate (n-C8:0); Phenylacetic acid; Phthiocerol dimycocerosate A (Mtb); (R)-Pantothenate; Propionate (n-C3:0); Phenol phthiocerol dimycocerosate (Mtb); Phenylpropanoate; L-Prolinylglycine; Putrescine; P-methyltoluene; Pyruvate; Sulfate; L-Valine; Raffinose; Ribitol; Spermidine; Urea; D-Ribose; L-Rhamnose; Salmochelin-S4; Salicin; D-Sorbitol; Shikimate; Sulfur; Sulfoacetate; Sulfoacetate; D-tartrate; Tetrathionate; Thymidine; Toluene; Trehalose; Thiosulfate; Uracil; Vanillin; Vanillate; Xanthosine 5'-phosphate; Xanthosine; Xylan (12 backbone units, 3 glcur side chain); Xylan (4 backbone units, 1 glcur side chain); Xylan (8 backbone units, 2 glcur side chain); Xylotriose; D-Xylose; Xylobiose.
Boundary reactions, cytosol, leaves the system: 4-Hydroxy-benzyl alcohol; Bis-molybdopterin guanine dinucleotide; Siroheme.